Chlorocyclohexane and chlorobenzene degradation - Clavibacter phaseoli
KEGG pathway cpha00361
Organism: Clavibacter phaseoli (Prokaryotes > Bacteria > Actinomycetota > Clavibacter)
The steps and any description are KEGG's general ones. This genome's genes are matched to them by orthology.
Class: Metabolism > Xenobiotics biodegradation and metabolism

Reactions
2,5-Dichloro-carboxymethylenebut-2-en-4-olide => 2,5-Dichloro-4-oxohex-2-enedioate. 2,5-Dichloro-carboxymethylenebut-2-en-4-olide + H2O <=> 2,5-Dichloro-4-oxohex-2-enedioate (R06835, EC 3.1.1.45). Catalysed by carboxymethylenebutenolidase: FGI33_05625, FGI33_13435.
cis-2-Chloro-4-carboxymethylenebut-2-en-1,4-olide => 2-Chloromaleylacetate. cis-2-Chloro-4-carboxymethylenebut-2-en-1,4-olide + H2O <=> 2-Chloromaleylacetate (R05511, EC 3.1.1.45). Catalysed by carboxymethylenebutenolidase: FGI33_05625, FGI33_13435.
trans-4-Carboxymethylenebut-2-en-4-olide => 2-Maleylacetate. trans-4-Carboxymethylenebut-2-en-4-olide + H2O <=> 2-Maleylacetate (R06838, EC 3.1.1.45). Catalysed by carboxymethylenebutenolidase: FGI33_05625, FGI33_13435.
cis-4-Carboxymethylenebut-2-en-4-olide => 2-Maleylacetate. cis-4-Carboxymethylenebut-2-en-4-olide + H2O <=> 2-Maleylacetate (R03893, EC 3.1.1.45). Catalysed by carboxymethylenebutenolidase: FGI33_05625, FGI33_13435.
Protoanemonin => cis-Acetylacrylate. Protoanemonin + H2O <=> cis-Acetylacrylate (R05510, EC 3.1.1.45). Catalysed by carboxymethylenebutenolidase: FGI33_05625, FGI33_13435.
4-Chlorocatechol => 5-Chloro-2-hydroxymuconic semialdehyde. 4-Chlorocatechol + Oxygen <=> 5-Chloro-2-hydroxymuconic semialdehyde (R05406, EC 1.13.11.2). Catalysed by catechol 2,3-dioxygenase: FGI33_04615.
2,3,5-Trichlorodienelactone => 2,3,5-Trichloromaleylacetate. 2,3,5-Trichlorodienelactone + H2O <=> 2,3,5-Trichloromaleylacetate (R09136, EC 3.1.1.45). Catalysed by carboxymethylenebutenolidase: FGI33_05625, FGI33_13435.
